A KEGG organism pathway
Organism: Mustela lutreola (European mink) (Eukaryotes > Animals > Mammals > Carnivora)
The steps and any description are KEGG's general ones. This genome's genes are matched to them by orthology.

## Reaction sequence 1
Step 1: D-Mannose => D-Mannose 6-phosphate. ATP + D-Mannose <=> ADP + D-Mannose 6-phosphate (R01326, EC 2.7.1.1). Catalysed by hexokinase: HK2 (131840346), HK1 (131828882), HKDC1 (131828884), HK3 (131831957).
Step 2: D-Mannose 6-phosphate <=> D-Mannose 1-phosphate (R01818, EC 5.4.2.8). Catalysed by phosphomannomutase: PMM1 (131839536), PMM2 (131819679).
Step 3: D-Mannose 1-phosphate => GDP-mannose. GTP + D-Mannose 1-phosphate <=> Diphosphate + GDP-mannose (R00885, EC 2.7.7.13). Catalysed by mannose-1-phosphate guanylyltransferase: GMPPA (131827413), GMPPB (131823939).

## Reaction sequence 2
Step 1: GDP-mannose => GDP-4-dehydro-6-deoxy-D-mannose. GDP-mannose <=> GDP-4-dehydro-6-deoxy-D-mannose + H2O (R00888, EC 4.2.1.47). Catalysed by GDPmannose 4,6-dehydratase: GMDS (131834445).
Step 2: GDP-4-dehydro-6-deoxy-D-mannose => GDP-L-fucose. GDP-L-fucose + NADP+ <=> GDP-4-dehydro-6-deoxy-D-mannose + NADPH + H+ (R05692, EC 1.1.1.271). Catalysed by GDP-L-fucose synthase: GFUS (131827774).

## Further reactions
  D-Fructose 6-phosphate <=> D-Mannose 6-phosphate. D-Mannose 6-phosphate <=> D-Fructose 6-phosphate (R00772, EC 5.3.1.8). Catalysed by mannose-6-phosphate isomerase: MPI (131835770).
  D-Fructose => D-Fructose 6-phosphate. ATP + D-Fructose <=> ADP + D-Fructose 6-phosphate (R00760, EC 2.7.1.1). Catalysed by hexokinase: HK2, HK1, HKDC1, HK3.
  D-Fructose 6-phosphate => D-Fructose 1,6-bisphosphate. ATP + D-Fructose 6-phosphate <=> ADP + D-Fructose 1,6-bisphosphate (R00756, EC 2.7.1.11). Catalysed by 6-phosphofructokinase 1: PFKP (131838038), PFKM (131838827), PFKL (131825445).
  D-Fructose 1,6-bisphosphate => D-Fructose 6-phosphate. D-Fructose 1,6-bisphosphate + H2O <=> D-Fructose 6-phosphate + Orthophosphate (R00762, EC 3.1.3.11). Catalysed by fructose-1,6-bisphosphatase I: FBP1 (131812501), FBP2 (131812848).
  D-Fructose 1,6-bisphosphate <=> D-Glyceraldehyde 3-phosphate. D-Fructose 1,6-bisphosphate <=> Glycerone phosphate + D-Glyceraldehyde 3-phosphate (R01068, EC 4.1.2.13). Catalysed by fructose-bisphosphate aldolase, class I: ALDOA (131820130), ALDOB (131812814), ALDOC (131816247).
  D-Glyceraldehyde 3-phosphate <=> Glycerone phosphate (R01015, EC 5.3.1.1). Catalysed by triosephosphate isomerase (TIM): TPI1 (131838471), 131809653.
  beta-D-Fructose 2,6-bisphosphate => D-Fructose 6-phosphate. beta-D-Fructose 2,6-bisphosphate + H2O <=> D-Fructose 6-phosphate + Orthophosphate (R00763, EC 3.1.3.46). Catalysed by 6-phosphofructo-2-kinase / fructose-2,6-biphosphatase 3: PFKFB3 (131838073); fructose-2,6-bisphosphatase: TIGAR (131838414); 6-phosphofructo-2-kinase / fructose-2,6-biphosphatase 1: PFKFB1 (131821462); 6-phosphofructo-2-kinase / fructose-2,6-biphosphatase 2: PFKFB2 (131814307); 6-phosphofructo-2-kinase / fructose-2,6-biphosphatase 4: PFKFB4 (131823894).
  D-Fructose => D-Fructose 1-phosphate. ATP + D-Fructose <=> ADP + D-Fructose 1-phosphate (R00866, EC 2.7.1.3). Catalysed by ketohexokinase: KHK (131807237).
  D-Fructose 1-phosphate <=> Glycerone phosphate + D-Glyceraldehyde (R02568, EC 4.1.2.13). Catalysed by fructose-bisphosphate aldolase, class I: ALDOA, ALDOB, ALDOC.
  D-Glyceraldehyde => D-Glyceraldehyde 3-phosphate. ATP + D-Glyceraldehyde <=> ADP + D-Glyceraldehyde 3-phosphate (R01059, EC 2.7.1.28). Catalysed by triose/dihydroxyacetone kinase / FAD-AMP lyase (cyclizing): TKFC (131813505).
  beta-D-Fructose 2,6-bisphosphate => beta-D-Fructose 6-phosphate. beta-D-Fructose 2,6-bisphosphate + H2O <=> beta-D-Fructose 6-phosphate + Orthophosphate (R02731, EC 3.1.3.46). Catalysed by 6-phosphofructo-2-kinase / fructose-2,6-biphosphatase 3: PFKFB3; fructose-2,6-bisphosphatase: TIGAR.
  D-Sorbitol <=> D-Fructose. D-Sorbitol + NAD+ <=> D-Fructose + NADH + H+ (R00875, EC 1.1.1.14). Catalysed by L-iditol 2-dehydrogenase: SORD (131836224).
  D-Sorbitol <=> alpha-D-Glucose. D-Sorbitol + NADP+ <=> alpha-D-Glucose + NADPH + H+ (R01787, EC 1.1.1.21). Catalysed by aldehyde reductase: AKR1B1 (131829789).
  L-Fucose => L-Fucose 1-phosphate. ATP + L-Fucose <=> ADP + L-Fucose 1-phosphate (R03161, EC 2.7.1.52). Catalysed by fucokinase: FCSK (131818086).
  L-Fucose 1-phosphate <=> GDP-L-fucose. GTP + L-Fucose 1-phosphate <=> Diphosphate + GDP-L-fucose (R01951, EC 2.7.7.30). Catalysed by fucose-1-phosphate guanylyltransferase: FPGT (131809166).
  L-Fuconate => 2-Dehydro-3-deoxy-L-fuconate. L-Fuconate <=> 2-Dehydro-3-deoxy-L-fuconate + H2O (R03688, EC 4.2.1.68). Catalysed by L-fuconate dehydratase: ENOSF1 (131811168).

## Compounds on the reference map, across all species
D-Fructose 6-phosphate; D-Fructose; GDP-mannose; Glycerone phosphate; D-Glyceraldehyde 3-phosphate; D-Mannose; (S)-Lactate; L-Sorbose; alpha-D-Glucose; D-Mannose 6-phosphate; GDP-L-fucose; D-Fructose 1,6-bisphosphate; Mannitol; (S)-Lactaldehyde; Mannan; L-Rhamnose; D-Glyceraldehyde; D-Mannose 1-phosphate; D-Mannitol 1-phosphate; beta-D-Fructose 2,6-bisphosphate; D-Sorbitol; L-Rhamnulose; GDP-D-mannuronate; L-Fucose; D-Fructose 1-phosphate; Sorbitol 6-phosphate; L-Fuculose 1-phosphate; L-Rhamnulose 1-phosphate; GDP-4-dehydro-6-deoxy-D-mannose; Fructan; D-Allose; L-Fuconate; L-Fuculose; (Alginate)n; L-Rhamnonate; L-Rhamnofuranose; 1,4-beta-D-Mannan; Sorbose 1-phosphate; D-Allose 6-phosphate; GDP-6-deoxy-D-talose; L-Fucose 1-phosphate; L-Rhamnono-1,4-lactone; GDP-6-deoxy-D-mannose; beta-D-Fructose 2-phosphate; 2-Dehydro-3-deoxy-L-fuconate; 2-Dehydro-3-deoxy-L-rhamnonate; (beta-D-Mannuronate)n; Oligouronide with 4-deoxy-alpha-L-erythro-hex-4-enopyranuronosyl group; ADP-mannose; 2-(alpha-D-Mannosyl)-3-phosphoglycerate; 2-O-(alpha-D-Mannosyl)-D-glycerate; L-Fucono-1,5-lactone; D-Allulose 6-phosphate; 2,4-Diketo-3-deoxy-L-fuconate; beta-L-Fucopyranose

Name of this pathway: Fructose and mannose metabolism - Mustela lutreola (European mink)
KEGG pathway mlk00051
Class: Metabolism > Carbohydrate metabolism

## Modules complete in this genome
  GDP-L-Fuc biosynthesis, GDP-Man => GDP-L-Fuc (M01016)
  GDP-Man biosynthesis, Man => GDP-Man (M01015)
  GDP-Man biosynthesis, Fru-6P => GDP-Man (M01000)

## Related pathways
  Glycolysis / Gluconeogenesis; Galactose metabolism; Ascorbate and aldarate metabolism; N-Glycan biosynthesis; Amino sugar and nucleotide sugar metabolism; Pyruvate metabolism
